Metabolism and regulation

Organism: Juglans regia
Source: Plant Reactome R-JRE-2744345; GO: metabolic process (GO:0008152)

Inferred computationally, by protein orthology, from the curated rice pathway; names of forms and residue numbers follow that pathway's proteins.

Contains the pathways:
- Generation of precursor metabolites and energy
- Amino acid metabolism
- Amine and polyamine biosynthesis
- Carbohydrate metabolism
- Cofactor biosyntheses
- Detoxification
- Hormone signaling, transport, and metabolism
- Secondary metabolism
- Fatty acid and lipid metabolism
- Inorganic nutrients metabolism
- Nucleotide metabolism
- Photorespiration

Members (sub-pathways included) (1629): Jr01_01010, Jr01_01020, Jr01_01660, Jr01_04380, Jr01_04390, Jr01_04400, Jr01_04410, Jr01_04420, Jr01_05690, Jr01_05710, Jr01_07050, Jr01_07230, Jr01_07310, Jr01_07320, Jr01_08110, Jr01_08120, Jr01_08840, Jr01_08850, Jr01_10270, Jr01_10280, Jr01_11650, Jr01_15850, Jr01_15860, Jr01_16490, Jr01_16500, Jr01_17120, Jr01_17290, Jr01_18800, Jr01_18810, Jr01_18920, Jr01_18930, Jr01_22830, Jr01_22840, Jr01_22850, Jr01_22860, Jr01_22870, Jr01_23160, Jr01_23390, Jr01_23400, Jr01_23410, Jr01_24160, Jr01_24390, Jr01_24400, Jr01_24410, Jr01_24580, Jr01_24990, Jr01_25000, Jr01_25010, Jr01_25130, Jr01_25150, Jr01_25160, Jr01_27270, Jr01_31300, Jr01_32910, Jr01_32920, Jr01_32930, Jr01_32940, Jr01_32950, Jr01_32960, Jr01_32970, Jr01_33030, Jr01_33040, Jr01_34340, Jr01_34350, Jr01_34360, Jr01_34440, Jr01_34450, Jr01_34640, Jr02_01060, Jr02_01070, Jr02_01080, Jr02_01090, Jr02_01100, Jr02_02310, Jr02_02320, Jr02_02850, Jr02_03970, Jr02_04920, Jr02_04930, Jr02_04980, Jr02_06040, Jr02_07550, Jr02_07600, Jr02_07610, Jr02_08360, Jr02_08370, Jr02_08390, Jr02_08400, Jr02_08420, Jr02_08450, Jr02_08460, Jr02_08610, Jr02_08620, Jr02_08630, Jr02_08640, Jr02_11580, Jr02_12550, Jr02_12560, Jr02_12640, Jr02_12890, Jr02_13510, Jr02_13850, Jr02_16150, Jr02_22120, Jr02_23580, Jr02_23590, Jr02_23820, Jr02_23830, Jr02_23840, Jr02_24740, Jr02_24750, Jr02_24760, Jr03_00570, Jr03_01180, Jr03_01190, Jr03_01290, Jr03_03240, Jr03_03250, Jr03_03260, Jr03_04500, Jr03_04510, Jr03_05860, Jr03_05870, Jr03_07080, Jr03_07090, Jr03_07100, Jr03_07110, Jr03_08770, Jr03_08890, Jr03_08940, Jr03_10860, Jr03_11420, Jr03_11430, Jr03_12260, Jr03_12270, Jr03_13220, Jr03_13230, Jr03_14060, Jr03_14080, Jr03_14620, Jr03_14630, Jr03_14640, Jr03_14650, Jr03_15740, Jr03_15750, Jr03_17070, Jr03_17120, Jr03_17130, Jr03_19050, Jr03_19100, Jr03_20560, Jr03_20810, Jr03_20820, Jr03_20830, Jr03_20840, Jr03_21500, Jr03_25160, Jr03_25900, Jr03_26630, Jr03_26640, Jr04_00920, Jr04_01520, Jr04_01530, Jr04_04480, Jr04_05140, Jr04_05820, Jr04_07790, Jr04_07800, Jr04_07810, Jr04_11220, Jr04_11230, Jr04_11240, Jr04_11370, Jr04_13320, Jr04_13830, Jr04_13840, Jr04_13850, Jr04_14060, Jr04_15260, Jr04_15630, Jr04_17000, Jr04_17010, Jr04_17150, Jr04_17900, Jr04_17910, Jr04_17920, Jr04_18010, Jr04_18020, Jr04_18030, Jr04_19610, Jr04_19620, Jr04_19630, Jr04_20020, Jr04_20390, Jr04_21690, Jr05_00450, Jr05_00480, Jr05_01070, Jr05_01080, Jr05_01090, Jr05_01100, Jr05_01110, Jr05_01120, Jr05_01130, Jr05_01450, Jr05_01940, Jr05_02440, Jr05_04400, Jr05_04420, Jr05_04810, Jr05_04820, Jr05_04830, Jr05_04840, Jr05_05970, Jr05_05980, Jr05_06230, Jr05_07290, Jr05_07300, Jr05_07310, Jr05_07320, Jr05_08030, Jr05_08040, Jr05_10940, Jr05_14470, Jr05_15020, Jr06_00010, Jr06_00020, Jr06_01140, Jr06_01150, Jr06_01310, Jr06_01320, Jr06_01910, Jr06_02410, Jr06_02440, Jr06_03650, Jr06_05230, Jr06_05240, Jr06_05250, Jr06_05260, Jr06_05270, Jr06_05280, Jr06_05460, Jr06_05470, Jr06_05480, Jr06_05490, Jr06_07080, Jr06_07350, Jr06_07360, Jr06_07370, Jr06_09420, Jr06_09790, Jr06_10050, Jr06_11240, Jr06_11250, Jr06_11260, Jr06_13050, Jr06_13060, Jr06_13070, Jr06_14760, Jr06_14770, Jr06_14780, Jr06_14790, Jr06_15600, Jr06_15610, Jr06_15620, Jr06_15760, Jr06_15770, Jr06_16580, Jr06_17050, Jr06_18800, Jr07_01130, Jr07_01140, Jr07_02390, Jr07_04530, Jr07_06150, Jr07_08150, Jr07_08330, Jr07_08900, Jr07_08910, Jr07_09410, Jr07_13750, Jr07_17030, Jr07_17040, Jr07_19410, Jr07_19420, Jr07_19430, Jr07_19500, Jr07_19880, Jr07_19890, Jr07_20860, Jr07_20870, Jr07_20880, Jr07_22280, Jr07_22290, Jr07_22300, Jr07_22310, Jr07_23490, Jr07_25190, Jr07_25200, Jr07_27220, Jr07_27230, Jr07_27240, Jr07_27250, Jr07_28170, Jr07_28180, Jr07_28490, Jr07_31120, Jr07_31740, Jr07_31820, Jr07_32280, Jr07_32470, Jr07_32490, Jr07_33580, Jr07_33600, Jr07_33610, Jr07_33930, Jr07_33940, Jr07_34780, Jr07_34790, Jr07_34800, Jr07_36370, Jr07_36660, Jr08_00880, Jr08_00890, Jr08_01800, Jr08_01810, Jr08_04740, Jr08_04750, Jr08_04760, Jr08_05030, Jr08_05040, Jr08_05110, Jr08_05120, Jr08_05130, Jr08_05140, Jr08_05550, Jr08_05560, Jr08_05570, Jr08_05580, Jr08_05860, Jr08_07830, Jr08_10110, Jr08_10290, Jr08_12950, Jr08_12960, Jr08_13600, Jr08_13620, Jr08_14290, Jr08_14300, Jr08_14310, Jr08_14930, Jr08_14940, Jr08_15360, Jr08_15370, Jr08_18680, Jr08_18690, Jr08_18710, Jr08_20790, Jr08_22040, Jr08_22130, Jr08_22960, Jr08_23070, Jr09_03300, Jr09_03310, Jr09_03400, Jr09_03410, Jr09_03790, Jr09_03850, Jr09_09520, Jr09_11120, Jr09_11500, Jr09_11560, Jr09_11570, Jr09_13050, Jr09_13060, Jr09_16620, Jr09_16630, Jr09_16640, Jr09_16650, Jr10_00820, Jr10_00830, Jr10_00840, Jr10_02420, Jr10_02430, Jr10_02450, Jr10_03190, Jr10_03220, Jr10_03230, Jr10_03510, Jr10_03730, Jr10_03740, Jr10_05140, Jr10_05750, Jr10_05760, Jr10_05770, Jr10_05780, Jr10_05790, Jr10_05800, Jr10_07110, Jr10_07120, Jr10_07670, Jr10_07680, Jr10_10440, Jr10_10450, Jr10_12530, Jr10_13590, Jr10_15420, Jr10_15440, Jr10_15450, Jr10_15460, Jr10_16370, Jr10_17060, Jr10_17070, Jr10_18100, Jr10_20320, Jr10_20680, Jr10_20690, Jr10_20880, Jr10_23740, Jr10_23750, Jr10_24450, Jr10_24460, Jr10_24640, Jr10_24650, Jr10_24780, Jr10_24790, Jr10_24800, Jr10_24980, Jr10_24990, Jr10_25000, Jr10_25640, Jr10_25650, Jr11_00050, Jr11_00060, Jr11_00080, Jr11_00090, Jr11_00620, Jr11_00630, Jr11_00650, Jr11_00660, Jr11_00670, Jr11_01070, Jr11_01080, Jr11_01100, Jr11_01560, Jr11_01570, Jr11_01580, Jr11_02150, Jr11_02160, Jr11_02380, Jr11_02390, Jr11_03710, Jr11_03720, Jr11_04880, Jr11_06930, Jr11_06940, Jr11_07430, Jr11_09170, Jr11_09180, Jr11_10010, Jr11_10020, Jr11_10200, Jr11_11790, Jr11_11800, Jr11_11870, Jr11_11880, Jr11_11890, Jr11_13020, Jr11_13360, Jr11_13500, Jr11_15270, Jr11_15280, Jr11_17620, Jr11_19310, Jr11_19980, Jr11_20130, Jr11_20160, Jr11_20170, Jr11_20970, Jr11_20980, Jr11_21050, Jr11_22510, Jr11_22710, Jr11_24110, Jr11_24120, Jr11_25010, Jr11_25020, Jr11_28440, Jr11_29000, Jr11_29010, Jr11_29230, Jr11_29730, Jr11_29740, Jr11_29750, Jr11_29920, Jr12_01290, Jr12_01300, Jr12_01310, Jr12_01320, Jr12_01330, Jr12_02600, Jr12_03430, Jr12_03440, Jr12_03450, Jr12_03460, Jr12_06620, Jr12_07260, Jr12_11810, Jr12_12480, Jr12_13250, Jr12_13260, Jr12_15660, Jr12_15900, Jr12_15910, Jr12_17520, Jr12_17530, Jr12_17630, Jr12_17640, Jr12_17650, Jr12_17660, Jr12_18070, Jr12_18080, Jr12_18910, Jr12_20250, Jr12_20790, Jr12_20800, Jr12_21500, Jr12_22110, Jr12_22120, Jr12_22540, Jr12_22550, Jr12_23190, Jr12_23550, Jr12_24470, Jr12_24490, Jr13_01680, Jr13_01690, Jr13_02530, Jr13_02540, Jr13_02550, Jr13_02560, Jr13_02570, Jr13_02770, Jr13_02780, Jr13_02790, Jr13_03410, Jr13_03420, Jr13_03430, Jr13_03440, Jr13_03640, Jr13_03650, Jr13_03970, Jr13_05840, Jr13_06340, Jr13_06370, Jr13_07480, Jr13_08560, Jr13_10000, Jr13_10460, Jr13_10470, Jr13_10480, Jr13_10490, Jr13_11570, Jr13_11580, Jr13_11590, Jr13_12270, Jr13_13250, Jr13_13530, Jr13_17250, Jr13_17260, Jr13_22050, Jr13_22080, Jr13_22090, Jr13_22100, Jr13_22110, Jr13_25140, Jr13_25150, Jr13_25160, Jr13_25530, Jr13_25540, Jr13_25980, Jr13_25990, Jr13_27070, Jr13_27130, Jr13_27780, Jr13_27790, Jr13_28650, Jr14_02140, Jr14_02150, Jr14_02540, Jr14_02550, Jr14_02730, Jr14_02740, Jr14_02770, Jr14_04850, Jr14_05510, Jr14_08000, Jr14_08960, Jr14_10160, Jr14_10170, Jr14_11570, Jr14_12820, Jr14_12830, Jr14_12840, Jr14_12850, Jr14_14700, Jr14_14710, Jr14_15890, Jr14_16030, Jr14_16040, Jr14_16730, Jr14_16740, Jr14_16750, Jr14_18030, Jr14_19050, Jr14_19060, Jr14_19070, Jr14_20260, Jr14_20290, Jr14_22150, Jr14_22170, Jr14_22180, Jr15_00130, Jr15_00140, Jr15_00640, Jr15_00650, Jr15_00940, Jr15_00950, Jr15_02370, Jr15_02380, Jr15_02940, Jr15_03240, Jr15_03940, Jr15_04170, Jr15_05500, Jr15_05510, Jr15_06950, Jr15_06960, Jr15_06970, Jr15_07570, Jr15_07580, Jr15_07590, Jr15_07600, Jr15_07610, Jr15_08990, Jr15_09000, Jr15_09010, Jr15_09020, Jr15_09030, Jr15_09040, Jr15_09490, Jr15_10640, Jr15_11660, Jr15_11670, Jr15_12320, Jr16_01210, Jr16_01220, Jr16_01230, Jr16_01240, Jr16_01270, Jr16_01280, Jr16_01290, Jr16_01300, Jr16_01310, Jr16_01740, Jr16_01750, Jr16_02050, Jr16_03100, Jr16_03110, Jr16_03780, Jr16_03800, Jr16_03810, Jr16_05350, Jr16_05360, Jr16_05370, Jr16_07890, Jr16_07940, Jr16_09580, Jr16_10060, Jr16_10070, Jr16_12450, Jr16_12460, Jr16_13650, Jr16_14710, Jr16_14720, Jr16_14740, Jr16_16220, Jr16_16780, Jr16_17820, Jr16_17830, Jr16_19980, Jr16_19990, Jr16_20460, Jr16_20470, Jr16_20620, Jr16_20630, Jr16_20640, Jr16_20650, Jr16_20880, Jr16_21230, Jr16_21240, Jr16_21250, Jr16_21840, Jr16_21850, Jr16_22820, Jr16_22830, Jr16_22840, Jr16_22850, Jr_Scaffold_25922_00060, Jr_Scaffold_25922_00070, Jr_Scaffold_25922_00080, Jr_Scaffold_25922_00090, Jr_Scaffold_25922_00100, Jr_Scaffold_25922_00110, Jr_Scaffold_40_00010, Jr_Scaffold_644_00010, Jr_Scaffold_682_00010, Jr_Scaffold_682_00020, Jr_Scaffold_682_00030, LOC108979066, LOC108979082, LOC108979107, LOC108979327, LOC108979363, LOC108979480, LOC108979486, LOC108979513, LOC108979647, LOC108979803, LOC108979804, LOC108979808, LOC108979915, LOC108979967, LOC108980005, LOC108980046, LOC108980163, LOC108980352, LOC108980358, LOC108980432, LOC108980469, LOC108980477, LOC108980620, LOC108980768, LOC108980770, LOC108980810, LOC108981014, LOC108981024, LOC108981063, LOC108981067, LOC108981076, LOC108981084, LOC108981100, LOC108981101, LOC108981127, LOC108981186, LOC108981227, LOC108981230, LOC108981323, LOC108981337, LOC108981346, LOC108981369, LOC108981459, LOC108981586, LOC108981644, LOC108981660, LOC108981756, LOC108981886, LOC108981904, LOC108981999, LOC108982026, LOC108982027, LOC108982096, LOC108982102, LOC108982294, LOC108982498, LOC108982574, LOC108982735, LOC108982764, LOC108982864, LOC108982880, LOC108982894, LOC108982908, LOC108982914, LOC108982983, LOC108983065, LOC108983082, LOC108983088, LOC108983205, LOC108983237, LOC108983267, LOC108983349, LOC108983397, LOC108983403, LOC108983418, LOC108983429, LOC108983523, LOC108983530, LOC108983562, LOC108983566, LOC108983664, LOC108983753, LOC108983826, LOC108983878, LOC108983912, LOC108983957, LOC108984042, LOC108984075, LOC108984090, LOC108984284, LOC108984311, LOC108984324, LOC108984380, LOC108984402, LOC108984412, LOC108984435, LOC108984444, LOC108984484, LOC108984511, LOC108984588, LOC108984655, LOC108984657, LOC108984711, LOC108984792, LOC108984851, LOC108984899, LOC108984940, LOC108985002, LOC108985026, LOC108985056, LOC108985058, LOC108985109, LOC108985115, LOC108985128, LOC108985161, LOC108985175, LOC108985183, LOC108985239, LOC108985270, LOC108985282, LOC108985441, LOC108985474, LOC108985489, LOC108985520, LOC108985586, LOC108985607, LOC108985693, LOC108985702, LOC108985719, LOC108985786, LOC108985859, LOC108985965, LOC108985999, LOC108986000, LOC108986004, LOC108986006, LOC108986051, LOC108986181, LOC108986228, LOC108986233, LOC108986343, LOC108986368, LOC108986375, LOC108986378, LOC108986474, LOC108986489, LOC108986541, LOC108986652, LOC108986756, LOC108986777, LOC108986827, LOC108986842, LOC108986911, LOC108986919, LOC108986922, LOC108986969, LOC108986981, LOC108986986, LOC108987005, LOC108987018, LOC108987045, LOC108987060, LOC108987084, LOC108987112, LOC108987199, LOC108987227, LOC108987251, LOC108987266, LOC108987296, LOC108987417, LOC108987422, LOC108987498, LOC108987508, LOC108987587, LOC108987596, LOC108987745, LOC108987758, LOC108987771, LOC108987785, LOC108987791, LOC108987902, LOC108987941, LOC108987958, LOC108988028, LOC108988033, LOC108988034, LOC108988099, LOC108988135, LOC108988182, LOC108988189, LOC108988247, LOC108988255, LOC108988306, LOC108988323, LOC108988342, LOC108988394, LOC108988414, LOC108988456, LOC108988527, LOC108988615, LOC108988660, LOC108988695, LOC108988702, LOC108988790, LOC108988903, LOC108988904, LOC108988944, LOC108989016, LOC108989033, LOC108989082, LOC108989164, LOC108989214, LOC108989275, LOC108989304, LOC108989320, LOC108989380, LOC108989395, LOC108989424, LOC108989475, LOC108989481, LOC108989488, LOC108989495, LOC108989555, LOC108989567, LOC108989581, LOC108989582, LOC108989599, LOC108989611, LOC108989652, LOC108989657, LOC108989693, LOC108989699, LOC108989738, LOC108989739, LOC108989746, LOC108989760, LOC108989812, LOC108989858, LOC108989891, LOC108989938, LOC108989961, LOC108990021, LOC108990107, LOC108990113, LOC108990191, LOC108990195, LOC108990244, LOC108990262, LOC108990273, LOC108990500, LOC108990509, LOC108990538, LOC108990568, LOC108990605, LOC108990634, LOC108990691, LOC108990693, LOC108990701, LOC108990830, LOC108990864, LOC108990951, LOC108990952, LOC108990987, LOC108991095, LOC108991148, LOC108991204, LOC108991251, LOC108991257, LOC108991260, LOC108991261, LOC108991266, LOC108991286, LOC108991357, LOC108991375, LOC108991406, LOC108991440, LOC108991479, LOC108991672, LOC108991700, LOC108991706, LOC108991762, LOC108991777, LOC108991856, LOC108991862, LOC108991877, LOC108992032, LOC108992049, LOC108992054, LOC108992116, LOC108992149, LOC108992198, LOC108992203, LOC108992210, LOC108992218, LOC108992220, LOC108992364, LOC108992396, LOC108992489, LOC108992561, LOC108992643, LOC108992749, LOC108992756, LOC108992773, LOC108992807, LOC108992811, LOC108992813, LOC108992980, LOC108993001, LOC108993161, LOC108993168, LOC108993197, LOC108993222, LOC108993229, LOC108993239, LOC108993242, LOC108993359, LOC108993393, LOC108993417, LOC108993439, LOC108993474, LOC108993486, LOC108993543, LOC108993551, LOC108993578, LOC108993629, LOC108993644, LOC108993773, LOC108993800, LOC108993925, LOC108993933, LOC108993967, LOC108994071, LOC108994090, LOC108994129, LOC108994212, LOC108994345, LOC108994392, LOC108994394, LOC108994410, LOC108994430, LOC108994432, LOC108994472, LOC108994496, LOC108994524, LOC108994646, LOC108994655, LOC108994674, LOC108994705, LOC108994795, LOC108994825, LOC108994829, LOC108994846, LOC108994918, LOC108994946, LOC108995010, LOC108995162, LOC108995175, LOC108995220, LOC108995239, LOC108995347, LOC108995355, LOC108995457, LOC108995508, LOC108995559, LOC108995564, LOC108995583, LOC108995651, LOC108995719, LOC108995725, LOC108995743, LOC108995818, LOC108995846, LOC108995890, LOC108995924, LOC108995964, LOC108996011, LOC108996012, LOC108996025, LOC108996029, LOC108996030, LOC108996037, LOC108996052, LOC108996257, LOC108996262, LOC108996280, LOC108996282, LOC108996320, LOC108996335, LOC108996366, LOC108996400, LOC108996457, LOC108996458, LOC108996552, LOC108996570, LOC108996645, LOC108996646, LOC108996793, LOC108996803, LOC108996947, LOC108996951, LOC108996955, LOC108996961, LOC108996963, LOC108996966, LOC108997019, LOC108997089, LOC108997102, LOC108997114, LOC108997122, LOC108997161, LOC108997286, LOC108997400, LOC108997409, LOC108997419, LOC108997453, LOC108997474, LOC108997479, LOC108997481, LOC108997501, LOC108997565, LOC108997690, LOC108997708, LOC108997758, LOC108997764, LOC108997817, LOC108997833, LOC108997930, LOC108997937, LOC108997972, LOC108998068, LOC108998090, LOC108998101, LOC108998102, LOC108998105, LOC108998108, LOC108998187, LOC108998261, LOC108998277, LOC108998467, LOC108998487, LOC108998492, LOC108998563, LOC108998598, LOC108998708, LOC108998779, LOC108998792, LOC108998835, LOC108998840, LOC108998878, LOC108998879, LOC108998883, LOC108998884, LOC108998911, LOC108998921, LOC108998948, LOC108998953, LOC108998973, LOC108998981, LOC108999097, LOC108999150, LOC108999170, LOC108999247, LOC108999249, LOC108999250, LOC108999261, LOC108999263, LOC108999352, LOC108999396, LOC108999413, LOC108999461, LOC108999587, LOC108999641, LOC108999708, LOC108999916, LOC109000293, LOC109000359, LOC109000394, LOC109000474, LOC109000511, LOC109000588, LOC109000620, LOC109000669, LOC109000692, LOC109000726, LOC109000742, LOC109001005, LOC109001012, LOC109001021, LOC109001027, LOC109001149, LOC109001155, LOC109001265, LOC109001281, LOC109001305, LOC109001314, LOC109001340, LOC109001344, LOC109001407, LOC109001544, LOC109001576, LOC109001658, LOC109001666, LOC109001687, LOC109001694, LOC109001757, LOC109001759, LOC109001827, LOC109001862, LOC109001955, LOC109001974, LOC109002004, LOC109002066, LOC109002069, LOC109002101, LOC109002102, LOC109002152, LOC109002171, LOC109002236, LOC109002248, LOC109002327, LOC109002391, LOC109002454, LOC109002458, LOC109002493, LOC109002513, LOC109002517, LOC109002550, LOC109002572, LOC109002577, LOC109002589, LOC109002723, LOC109002750, LOC109002757, LOC109002797, LOC109002804, LOC109002890, LOC109002920, LOC109002933, LOC109002962, LOC109003004, LOC109003041, LOC109003067, LOC109003095, LOC109003131, LOC109003229, LOC109003254, LOC109003274, LOC109003310, LOC109003426, LOC109003585, LOC109003587, LOC109003620, LOC109003627, LOC109003655, LOC109003661, LOC109003811, LOC109003812, LOC109003842, LOC109003875, LOC109003961, LOC109004005, LOC109004006, LOC109004052, LOC109004072, LOC109004185, LOC109004232, LOC109004249, LOC109004302, LOC109004303, LOC109004396, LOC109004432, LOC109004440, LOC109004539, LOC109004560, LOC109004567, LOC109004608, LOC109004669, LOC109004725, LOC109004823, LOC109004826, LOC109004862, LOC109005065, LOC109005096, LOC109005098, LOC109005134, LOC109005150, LOC109005174, LOC109005217, LOC109005220, LOC109005227, LOC109005228, LOC109005240, LOC109005402, LOC109005403, LOC109005404, LOC109005507, LOC109005514, LOC109005530, LOC109005537, LOC109005538, LOC109005552, LOC109005560, LOC109005587, LOC109005754, LOC109005758, LOC109005769, LOC109005846, LOC109005850, LOC109005909, LOC109005936, LOC109005939, LOC109006073, LOC109006203, LOC109006253, LOC109006316, LOC109006339, LOC109006348, LOC109006362, LOC109006403, LOC109006417, LOC109006527, LOC109006541, LOC109006543, LOC109006565, LOC109006599, LOC109006642, LOC109006661, LOC109006664, LOC109006669, LOC109006674, LOC109006695, LOC109006700, LOC109006887, LOC109006912, LOC109006935, LOC109006947, LOC109007012, LOC109007018, LOC109007076, LOC109007127, LOC109007128, LOC109007147, LOC109007220, LOC109007245, LOC109007288, LOC109007326, LOC109007327, LOC109007334, LOC109007357, LOC109007360, LOC109007409, LOC109007452, LOC109007453, LOC109007519, LOC109007544, LOC109007577, LOC109007591, LOC109007598, LOC109007601, LOC109007607, LOC109007613, LOC109007686, LOC109007712, LOC109007719, LOC109007743, LOC109007781, LOC109007785, LOC109007794, LOC109007863, LOC109007885, LOC109007939, LOC109007972, LOC109007998, LOC109008031, LOC109008101, LOC109008126, LOC109008127, LOC109008151, LOC109008231, LOC109008277, LOC109008315, LOC109008392, LOC109008440, LOC109008459, LOC109008690, LOC109008714, LOC109008731, LOC109008739, LOC109008784, LOC109008872, LOC109008885, LOC109008892, LOC109008918, LOC109008959, LOC109008978, LOC109008983, LOC109009002, LOC109009082, LOC109009157, LOC109009219, LOC109009223, LOC109009227, LOC109009229, LOC109009299, LOC109009331, LOC109009383, LOC109009394, LOC109009398, LOC109009434, LOC109009474, LOC109009492, LOC109009502, LOC109009513, LOC109009541, LOC109009561, LOC109009595, LOC109009642, LOC109009660, LOC109009676, LOC109009708, LOC109009875, LOC109009895, LOC109010025, LOC109010062, LOC109010118, LOC109010200, LOC109010201, LOC109010211, LOC109010285, LOC109010286, LOC109010313, LOC109010324, LOC109010468, LOC109010590, LOC109010620, LOC109010645, LOC109010690, LOC109010722, LOC109010746, LOC109010775, LOC109010940, LOC109010944, LOC109010993, LOC109010995, LOC109011010, LOC109011052, LOC109011053, LOC109011059, LOC109011079, LOC109011081, LOC109011099, LOC109011101, LOC109011135, LOC109011248, LOC109011250, LOC109011282, LOC109011298, LOC109011355, LOC109011356, LOC109011372, LOC109011390, LOC109011426, LOC109011490, LOC109011517, LOC109011595, LOC109011652, LOC109011804, LOC109011861, LOC109011900, LOC109011928, LOC109011946, LOC109011954, LOC109012010, LOC109012088, LOC109012105, LOC109012121, LOC109012200, LOC109012218, LOC109012297, LOC109012303, LOC109012389, LOC109012432, LOC109012448, LOC109012475, LOC109012506, LOC109012513, LOC109012566, LOC109012573, LOC109012601, LOC109012686, LOC109012719, LOC109012863, LOC109012874, LOC109012948, LOC109013030, LOC109013078, LOC109013112, LOC109013124, LOC109013160, LOC109013188, LOC109013214, LOC109013250, LOC109013305, LOC109013306, LOC109013338, LOC109013359, LOC109013454, LOC109013498, LOC109013553, LOC109013555, LOC109013607, LOC109013692, LOC109013735, LOC109013742, LOC109013849, LOC109013902, LOC109013948, LOC109014002, LOC109014003, LOC109014008, LOC109014129, LOC109014156, LOC109014262, LOC109014379, LOC109014459, LOC109014460, LOC109014712, LOC109014750, LOC109014828, LOC109015003, LOC109015114, LOC109015116, LOC109015144, LOC109015498, LOC109015548, LOC109015654, LOC109016217, LOC109016409, LOC109016879, LOC109017362, LOC109017529, LOC109017539, LOC109017789, LOC109017805, LOC109017889, LOC109018267, LOC109018342, LOC109018409, LOC109018844, LOC109018846, LOC109018985, LOC109019007, LOC109019027, LOC109019209, LOC109019252, LOC109019357, LOC109019389, LOC109019397, LOC109019460, LOC109019579, LOC109019608, LOC109019613, LOC109019638, LOC109019741, LOC109019861, LOC109019866, LOC109019931, LOC109019950, LOC109020045, LOC109020052, LOC109020067, LOC109020112, LOC109020133, LOC109020143, LOC109020162, LOC109020429, LOC109020509, LOC109020529, LOC109020549, LOC109020584, LOC109020641, LOC109020737, LOC109020811, LOC109020871, LOC109021143, LOC109021158, LOC109021188, LOC109021195, LOC109021219, LOC109021248, LOC109021324, LOC109021360, LOC109021367, LOC109021470, LOC109021608, LOC109021627, LOC109021705, LOC109021727, LOC109021880, LOC109021938, LOC109021965, LOC109021966, LOC109021987, LOC109022202, LOC109022238, LOC118343990, LOC118348784, LOC118349236, LOC118349244, LOC118349257
Oryza sativa Japonica Group genes: CPK13, CPK5, RBOHE, RBOHF